# INHBC
Organism: Ovis aries

Receptors in cell-cell communication lists:
ACVR1C: listed by ConnectomeDB2025; inferred from the human pair; PMID 35736809, 39283655
ACVR2A (Activin receptor type-2A): listed by ConnectomeDB2025; inferred from the human pair; PMID 25180271
ACVR2B: listed by ConnectomeDB2025; inferred from the human pair; PMID 25180271